Coenzyme metabolism > molybdenum cofactor biosynthesis
Setaria viridis, MapMan bin assignment (PLAZA 5.0)

Identifier: 7.1
Parent bin: Coenzyme metabolism
Child terms with annotated genes: Coenzyme metabolism > molybdenum cofactor biosynthesis > precursor Z biosynthesis (2); Coenzyme metabolism > molybdenum cofactor biosynthesis > molybdopterin biosynthesis (4); Coenzyme metabolism > molybdenum cofactor biosynthesis > molybdenum ion insertion (1); Coenzyme metabolism > molybdenum cofactor biosynthesis > modification (1)

Coenzyme metabolism > molybdenum cofactor biosynthesis > precursor Z biosynthesis (2):
- LOC117865559 (cyclic pyranopterin monophosphate synthase, mitochondrial)
- LOC117861029 (GTP 3',8-cyclase, mitochondrial)

Coenzyme metabolism > molybdenum cofactor biosynthesis > molybdopterin biosynthesis (4):
- LOC117840103 (molybdopterin synthase catalytic subunit)
- LOC117851714 (adenylyltransferase and sulfurtransferase MOCS3-1)
- LOC117858072 (molybdopterin synthase sulfur carrier subunit)
- LOC117864993 (adenylyltransferase and sulfurtransferase MOCS3)

Coenzyme metabolism > molybdenum cofactor biosynthesis > molybdenum ion insertion (1):
- LOC117850308 (molybdopterin biosynthesis protein CNX1)

Coenzyme metabolism > molybdenum cofactor biosynthesis > modification (1):
LOC117852199
